One subsystem of KBase model GCF_000013865.1, a genome-scale metabolic model of Polaromonas sp. JS666: 10 reactions and 24 genes.
The model file names no subsystems; reactions are grouped by the subsystem or pathway that their identifiers have in BiGG, VMH, KEGG or MetaCyc, so a group may be only a fragment of its pathway.

- 2 H+ [cytosol] + H2 [cytosol] + Ubiquinone-8 [cytosol] => 2 H+ [extracellular space] + Ubiquinol-8 [cytosol]. hydrogenase (ubiquinone-8: 2 protons) (EC 1.18.99.1), encoded by BPRO_RS04515 and BPRO_RS20565 and BPRO_RS04510 and BPRO_RS01345.
- FADH2 + Ubiquinone-8 => FAD + H+ + Ubiquinol-8 in the cytosol. succinate dehyrdogenase, encoded by (BPRO_RS17985 and BPRO_RS17980) or BPRO_RS17970 or BPRO_RS17975.
- NADH + H+ + 2-Demethylmenaquinone 8 => NAD + 2-Demethylmenaquinol 8 in the cytosol. quinone reductase (EC 1.6.5.2, 1.6.5.3), encoded by BPRO_RS07585 and BPRO_RS17265.
- NADH [cytosol] + NADP [cytosol] + 2 H+ [extracellular space] <=> NAD [cytosol] + NADPH [cytosol] + 2 H+ [cytosol]. NAD(P) transhydrogenase (EC 1.6.1.1), encoded by BPRO_RS22730 and BPRO_RS22740 and BPRO_RS22735.
- L-Lactate + Ubiquinone-8 => Pyruvate + Ubiquinol-8 in the cytosol. lactate oxidation (EC 1.1.2.3), encoded by BPRO_RS15215 and BPRO_RS18350.
- 2 H+ [cytosol] + Nitrate [cytosol] + Ubiquinol-8 [cytosol] => H2O [cytosol] + 2 H+ [extracellular space] + Nitrite [cytosol] + Ubiquinone-8 [cytosol]. Nitrate reductase (Ubiquinol-8) (EC 1.7.99.4), encoded by BPRO_RS22985 and BPRO_RS22990 and BPRO_RS22980 and BPRO_RS22975.
- 2 H+ [cytosol] + Nitrate [cytosol] + Menaquinol 8 [cytosol] <=> H2O [cytosol] + 2 H+ [extracellular space] + Nitrite [cytosol] + Menaquinone 8 [cytosol]. Nitrate reductase (Menaquinol-8), encoded by BPRO_RS16380 or (BPRO_RS22980 and BPRO_RS22990 and BPRO_RS22985 and BPRO_RS22975).
- NADH + H+ + Menaquinone 8 => NAD + Menaquinol 8 in the cytosol. NADH dehydrogenase (menaquinone-8 & 0 protons) (EC 1.6.5.3), encoded by BPRO_RS07585 and BPRO_RS17265.
- 0.5 O2 [cytosol] + 2 H+ [cytosol] + Menaquinol 8 [cytosol] => H2O [cytosol] + 2 H+ [extracellular space] + Menaquinone 8 [cytosol]. cytochrome oxidase bd (menaquinol-8: 2 protons), encoded by BPRO_RS04035 or BPRO_RS20565 or (BPRO_RS04030 and BPRO_RS17485) or BPRO_RS20560 or BPRO_RS17970.
- L-Lactate + Menaquinone 8 => Pyruvate + Menaquinol 8 in the cytosol. L-Lactate dehydrogenase (menaquinone) (EC 1.1.2.3), encoded by BPRO_RS15215 and BPRO_RS18350.

Subsystem: Oxidative Phosphorylation